Organism: Carica papaya
Source: MapMan bin assignment (PLAZA 5.0)

Genes assigned to this bin (2):
- Cpa.g.sc100.2
- Cpa.g.sc86.22

MapMan bin: Enzyme classification > EC_2 transferases > EC_2.6 transferase transferring nitrogenous group
Identifier: 50.2.6
Parent bin: Enzyme classification > EC_2 transferases
